Clusters of the STRING functional association network
Organism: Zea mays

Leucine Rich Repeat, and Leucine-rich repeat domain superfamily: A0A1D6DTG6, A0A1D6E8I8, A0A1D6FUW5, A0A1D6JU73, A0A1D6LSK2, A0A1X7YHH1
Mixed, incl. Receptor-like protein 23-like, and Leucine Rich repeat: A0A1D6H6B3, A0A1D6HTF9, A0A1D6LNB9, A0A1D6M722, A0A1D6MDJ5
Mixed, incl. Leucine-rich repeats, typical (most populated) subfamily, and Leucine rich repeat: LOC103648015, LOC109941623, B4FFC5_MAIZE, B8A1C9_MAIZE, Pco107779, K7UA72_MAIZE, Q6J9V4_MAIZE
Mixed, incl. Specification of plant organ number, and Leucine-rich repeats, typical (most populated) subfamily: A0A1D6EW97, A0A1D6EZ64, A0A1D6K9E8, A0A1D6P138, B6T4K3_MAIZE
Mixed, incl. Disease resistance protein, RPW8-like, and Leucine-rich repeats, typical (most populated) subfamily: A0A1D6E0E2, A0A1D6E4P4, A0A1D6ERI2, A0A1D6G681, LOC103626411, LOC103627026, A0A1D6HC06, A0A1D6I276, A0A1D6IU30, A0A1D6J117, A0A1D6JSQ3, A0A1D6KXF5, LOC103630851, LOC103649659, A0A1D6MVM5, A0A1D6NQJ0, A0A1D6P2Z9, A0A1D6PZN1, A0A1D6QGV1, B4FCT4_MAIZE, B4FSB4_MAIZE, B4FYF2_MAIZE, C0HI76_MAIZE, C4J9K2_MAIZE, K7TV87_MAIZE, K7U4Y0_MAIZE
Mixed, incl. Disease resistance protein, RPW8-like, and Leucine-rich repeats, typical (most populated) subfamily: A0A1D6E0E2, A0A1D6E4P4, A0A1D6ERI2, LOC103626411, A0A1D6HC06, A0A1D6I276, A0A1D6IU30, A0A1D6J117, A0A1D6JSQ3, A0A1D6KXF5, LOC103630851, LOC103649659, A0A1D6MVM5, A0A1D6NQJ0, A0A1D6P2Z9, A0A1D6PZN1, A0A1D6QGV1, B4FCT4_MAIZE, B4FSB4_MAIZE, B4FYF2_MAIZE
Mixed, incl. Leucine-rich repeats, typical (most populated) subfamily, and Disease resistance protein, RPW8-like: A0A1D6E0E2, A0A1D6ERI2, LOC103626411, A0A1D6HC06, A0A1D6J117, A0A1D6JSQ3, A0A1D6KXF5, LOC103630851, LOC103649659, A0A1D6MVM5, A0A1D6PZN1, B4FCT4_MAIZE, B4FSB4_MAIZE, B4FYF2_MAIZE
Mixed, incl. Leucine-rich repeats, typical (most populated) subfamily, and Disease resistance protein, RPW8-like: A0A1D6E0E2, A0A1D6JSQ3, A0A1D6KXF5, LOC103630851, A0A1D6MVM5, B4FYF2_MAIZE
Mixed, incl. Disease resistance protein, RPW8-like, and Receptor-like protein 23-like: LOC103626411, A0A1D6HC06, A0A1D6J117, LOC103649659, B4FCT4_MAIZE
Disease resistance protein, RPW8-like, and Transmembrane receptor protein tyrosine kinase activity: A0A1D6E4P4, A0A1D6I276, A0A1D6NQJ0, A0A1D6P2Z9, A0A1D6QGV1
Mixed, incl. Peptide hormone binding, and Malectin domain: A0A1D6GBE2, A0A1D6HX33, LOC103641142, A0A1D6MT10, A0A1D6N5M1, A0A1D6Q4X9
Mixed, incl. Defense response to nematode, and Tissue homeostasis: LOC103646925, LOC103640855, A0A1D6MVI6, B7ZX00_MAIZE, C0P3M9_MAIZE, K7V6S2_MAIZE
Leucine-rich repeat-containing N-terminal, plant-type: A0A1D6E248, TIDP3625, LOC100191746, LOC100384637, A0A1D6F5G4, A0A1D6G983, LOC109939609, A0A1D6GU47, A0A1D6GU49, A0A1D6H6E9, A0A1D6H6J5, A0A1D6HJ38, LOC103631887, LOC103633426, LOC103633442, A0A1D6J1V2, A0A1D6JEC3, Ltk1, Umc2383a, A0A1D6K1R2, A0A1D6K1V9, LOC103640562, LOC103643254, A0A1D6LEP9, A0A1D6LQF0, LOC103629715, LOC103629817, LOC103629860, A0A1D6LW89, A0A1D6M6L6, A0A1D6M6Q9, LOC103630507, LOC103630517, A0A1D6MFB9, LOC100274594, A0A1D6N8C1, A0A1D6N8D3, A0A1D6NLS2, A0A1D6NYL2, LOC103638754, A0A1D6PIQ2, A0A1D6PQA6, A0A1D6PZL9, A0A1D6Q4X8, LOC109946042, A0A1D6QPE0, LOC103656014, A0A1D6QSW7, B6SSZ7_MAIZE, Cl5953_1, C0HEQ5_MAIZE, C0HFX9_MAIZE, C0PHQ5_MAIZE, K7TS54_MAIZE, K7UGS5_MAIZE, K7UUB6_MAIZE, K7V1J2_MAIZE, K7VBQ8_MAIZE, K7W9N1_MAIZE
Leucine-rich repeat-containing N-terminal, plant-type: A0A1D6E248, TIDP3625, LOC100191746, LOC100384637, A0A1D6F5G4, A0A1D6G983, LOC109939609, A0A1D6GU47, A0A1D6GU49, A0A1D6H6E9, A0A1D6H6J5, A0A1D6HJ38, LOC103633426, LOC103633442, A0A1D6JEC3, Ltk1, Umc2383a, A0A1D6K1R2, A0A1D6K1V9, LOC103640562, LOC103643254, A0A1D6LEP9, A0A1D6LQF0, LOC103629715, LOC103629817, LOC103629860, A0A1D6LW89, A0A1D6M6L6, A0A1D6M6Q9, LOC103630507, LOC103630517, A0A1D6MFB9, LOC100274594, A0A1D6N8C1, A0A1D6N8D3, A0A1D6NLS2, A0A1D6NYL2, LOC103638754, A0A1D6PIQ2, A0A1D6PQA6, A0A1D6PZL9, A0A1D6Q4X8, LOC109946042, A0A1D6QPE0, B6SSZ7_MAIZE, Cl5953_1, C0HFX9_MAIZE, C0PHQ5_MAIZE, K7TS54_MAIZE, K7UGS5_MAIZE, K7UUB6_MAIZE, K7V1J2_MAIZE, K7VBQ8_MAIZE, K7W9N1_MAIZE
Leucine-rich repeat-containing N-terminal, plant-type: A0A1D6E248, TIDP3625, LOC100191746, A0A1D6F5G4, A0A1D6G983, A0A1D6GU47, A0A1D6GU49, A0A1D6H6E9, A0A1D6H6J5, A0A1D6HJ38, LOC103633426, LOC103633442, A0A1D6JEC3, Ltk1, Umc2383a, A0A1D6K1R2, A0A1D6K1V9, LOC103643254, A0A1D6LEP9, A0A1D6LQF0, LOC103629715, LOC103629817, LOC103629860, A0A1D6LW89, A0A1D6M6L6, A0A1D6M6Q9, LOC103630507, LOC103630517, A0A1D6MFB9, A0A1D6N8C1, A0A1D6N8D3, A0A1D6NYL2, LOC103638754, A0A1D6PIQ2, A0A1D6PQA6, A0A1D6PZL9, A0A1D6Q4X8, A0A1D6QPE0, B6SSZ7_MAIZE, Cl5953_1, K7UGS5_MAIZE, K7UUB6_MAIZE, K7V1J2_MAIZE, K7W9N1_MAIZE
Leucine-rich repeat-containing N-terminal, plant-type: A0A1D6E248, TIDP3625, LOC100191746, A0A1D6F5G4, A0A1D6G983, A0A1D6GU47, A0A1D6GU49, A0A1D6H6E9, A0A1D6H6J5, LOC103633426, LOC103633442, A0A1D6JEC3, Ltk1, Umc2383a, A0A1D6K1R2, A0A1D6K1V9, A0A1D6LEP9, A0A1D6LQF0, LOC103629715, LOC103629817, LOC103629860, A0A1D6LW89, A0A1D6M6L6, A0A1D6M6Q9, LOC103630507, LOC103630517, A0A1D6MFB9, A0A1D6N8C1, A0A1D6NYL2, LOC103638754, A0A1D6PZL9, A0A1D6Q4X8, A0A1D6QPE0, B6SSZ7_MAIZE, K7UGS5_MAIZE, K7UUB6_MAIZE, K7V1J2_MAIZE, K7W9N1_MAIZE
Leucine-rich repeat-containing N-terminal, plant-type: A0A1D6E248, TIDP3625, LOC100191746, A0A1D6G983, A0A1D6GU49, A0A1D6H6E9, A0A1D6H6J5, LOC103633426, LOC103633442, Ltk1, Umc2383a, A0A1D6K1R2, LOC103629715, LOC103629817, LOC103629860, A0A1D6LW89, A0A1D6M6Q9, LOC103630517, A0A1D6MFB9, A0A1D6N8C1, A0A1D6NYL2, LOC103638754, A0A1D6Q4X8, A0A1D6QPE0, B6SSZ7_MAIZE, K7UGS5_MAIZE, K7UUB6_MAIZE, K7V1J2_MAIZE
Leucine-rich repeat-containing N-terminal, plant-type: A0A1D6E248, LOC100191746, A0A1D6G983, A0A1D6H6E9, A0A1D6H6J5, LOC103633426, LOC103633442, LOC103629715, LOC103629817, LOC103629860, A0A1D6LW89, A0A1D6M6Q9, LOC103630517, A0A1D6MFB9, A0A1D6NYL2, LOC103638754, A0A1D6QPE0, B6SSZ7_MAIZE, K7UGS5_MAIZE, K7UUB6_MAIZE, K7V1J2_MAIZE
Mixed, incl. Pollen receptor-like kinase 1-6/SFR4-like, and Leucine rich repeat 4: A0A1D6E248, LOC100191746, LOC103633426, LOC103633442, LOC103629715, LOC103629817, LOC103629860, A0A1D6LW89, LOC103630517, A0A1D6NYL2, LOC103638754, K7UUB6_MAIZE, K7V1J2_MAIZE
Mixed, incl. Pollen receptor-like kinase 1-6/SFR4-like, and Leucine Rich repeat: LOC103633442, LOC103629715, LOC103629817, A0A1D6NYL2, LOC103638754, K7V1J2_MAIZE
Mixed, incl. Leucine rich repeat 4, and Leucine Rich repeat: A0A1D6E248, LOC100191746, LOC103633426, LOC103629860, A0A1D6LW89
Malectin domain, and Leucine-rich repeat-containing N-terminal, plant-type: A0A1D6H6E9, A0A1D6M6Q9, A0A1D6MFB9, A0A1D6QPE0, B6SSZ7_MAIZE, K7UGS5_MAIZE
Mixed, incl. pH reduction, and Regulation of meristem structural organization: TIDP3625, A0A1D6GU49, Ltk1, Umc2383a, A0A1D6K1R2, A0A1D6N8C1, A0A1D6Q4X8
Mixed, incl. Malectin domain, and Leucine-rich repeats, typical (most populated) subfamily: A0A1D6F5G4, A0A1D6JEC3, A0A1D6LEP9, A0A1D6M6L6, LOC103630507, K7W9N1_MAIZE
Leucine Rich Repeat, and Leucine rich repeat: A0A1D6HJ38, LOC103643254, A0A1D6N8D3, A0A1D6PIQ2, A0A1D6PQA6, Cl5953_1
Mixed, incl. Leucine rich repeat 4, and Leucine-rich repeats, typical (most populated) subfamily: LOC100384637, LOC100274594, A0A1D6NLS2, LOC109946042, K7TS54_MAIZE, K7VBQ8_MAIZE
Mixed, incl. pH reduction, and Longitudinal axis specification: LOC103631887, A0A1D6J1V2, LOC103656014, A0A1D6QSW7, C0HEQ5_MAIZE
pH reduction, and Leucine-rich repeat, typical subtype: A0A1D6GJ77, LOC100384795, LOC103645139, A0A1D6QRG5, K7V761_MAIZE, K7VAP2_MAIZE, K7VLP1_MAIZE
Mixed, incl. Leucine-rich repeats, typical (most populated) subfamily, and Pollen receptor-like kinase 1-6/SFR4-like: A0A1D6G2Q9, LOC103626758, LOC103630495, A0A1D6N8K6, K7TRG9_MAIZE
Mixed, incl. Hormone receptor binding, and Receptor serine/threonine kinase binding: A0A1D6F562, A0A1D6H1W9, LOC103626910, LOC103640923, A0A1D6L153, A0A1D6M4F7, LOC103650299, K7TR92_MAIZE
Leucine rich repeat, and Ethylene-responsive protein kinase Le-CTR1: LOC103646296, LOC103646585, A0A1D6FM47, LOC100191464, A0A1D6GZW2, A0A1D6HQ80, LOC103632364, A0A1D6IGN7, A0A1D6IUE8, A0A1D6KPG3, A0A1D6L3Q8, C0P9J9_MAIZE, K7U1U8_MAIZE, K7UJ99_MAIZE, Pco102965(279)
Ethylene-responsive protein kinase Le-CTR1, and Leucine rich repeat: LOC103646585, LOC103632364, A0A1D6IGN7, A0A1D6KPG3, A0A1D6L3Q8, K7UJ99_MAIZE
Mixed, incl. Leucine rich repeat, and Pollen receptor-like kinase 1-6/SFR4-like: LOC103646296, A0A1D6FM47, A0A1D6GZW2, A0A1D6IUE8, C0P9J9_MAIZE, K7U1U8_MAIZE, Pco102965(279)
Mixed, incl. 4,8,12-trimethyltrideca-1,3,7,11-tetraene synthase activity, and Lignin biosynthetic process: A0A1D6ET06, A0A1D6EW21, A0A1D6KR20, LOC103630101, B4FQ55_MAIZE
Mixed, incl. Protein IDA-like, and cGMP metabolic process: LOC100272954, A0A1D6GYM7, A0A1D6HA10, A0A1D6HDN4, A0A1D6I257, A0A1D6JPI8, A0A1D6KN30, LOC103643336, LOC100278406, A0A1X7YG37, Serk2, K7TT79_MAIZE, K7TUC5_MAIZE, K7TX73_MAIZE, K7UFI3_MAIZE, K7VBQ5_MAIZE, K7VNC3_MAIZE, dmt106
Mixed, incl. cGMP metabolic process, and Detection of hormone stimulus: LOC100272954, A0A1D6HDN4, A0A1D6JPI8, A0A1D6KN30, A0A1X7YG37, K7TUC5_MAIZE
Mixed, incl. Protein IDA-like, and CLAVATA3/ESR (CLE)-related protein 9/10/11/12/13: A0A1D6I257, LOC103643336, LOC100278406, K7TT79_MAIZE, K7UFI3_MAIZE, K7VBQ5_MAIZE
Ribosomal L18 of archaea, bacteria, mitoch. and chloroplast, and Leucine rich repeat: LOC103631987, LOC103631773, A0A1D6L7C2, A0A1D6LMV0, B6T411_MAIZE
Pollen receptor-like kinase 1-6/SFR4-like, and Leucine rich repeat: LOC103636227, LOC103626677, LOC103651364, A0A1D6Q4X3, C0PHM2_MAIZE
Procambium histogenesis, and Rapid ALkalinization Factor: A0A1D6G4W6, LOC103626517, A0A1D6I402, LOC103631713, PCP, B6U664_MAIZE, K7VHI1_MAIZE
